EMBL GEMs Thermus aquaticus Y51MC23: genome-scale metabolic model of Thermus aquaticus Y51MC23
Built automatically with CarveMe from the RefSeq genome (Machado et al. 2018, PMID 30192979).

The model has 1279 reactions, 953 metabolites and 563 genes. Metabolites by compartment: cytosol 770, periplasm 102, extracellular space 81.
The model file names no subsystems; reactions are grouped by the subsystem or pathway that their identifiers have in BiGG, VMH, KEGG or MetaCyc, so a group may be only a fragment of its pathway.

Subsystems (reactions, genes):
- Cofactor and Prosthetic Group Biosynthesis: 117, 89
- Glycerophospholipid metabolism: 115, 13
- Cell Envelope Biosynthesis: 103, 34
- Exchange and demand reactions: 87, 0
- Nucleotide Salvage Pathway: 78, 38
- Transport, Inner Membrane: 74, 16
- Alternate Carbon Metabolism: 71, 53
- Membrane Lipid Metabolism: 49, 21
- Transport: 41, 22
- Inorganic Ion Transport and Metabolism: 33, 15
- Arginine and proline metabolism: 32, 31
- Transport, extracellular: 24, 12
- Purine and Pyrimidine Biosynthesis: 23, 20
- Tyrosine, Tryptophan, and Phenylalanine Metabolism: 21, 22
- Glycolysis / Gluconeogenesis: 19, 30
- Valine, leucine, and isoleucine metabolism: 17, 14
- Murein Recycling: 17, 9
- Transport, Outer Membrane Porin: 17, 0
- Methionine Metabolism: 13, 7
- Amino Acid Metabolism: 12, 10
- Citric Acid Cycle: 12, 18
- Lysine metabolism: 11, 4
- Vitamins and Cofactor Biosynthesis: 11, 10
- Folate Metabolism: 11, 7
- Reactions with no subsystem: 11, 9
- Threonine and Lysine Metabolism: 11, 11
- Oxidative Phosphorylation: 10, 19
- Cysteine Metabolism: 9, 8
- Histidine metabolism: 9, 13
- Membrane Metabolism: 9, 0
- 4 hydroxyphenylacetate catabolism: 8, 4
- Nucleotides and nucleic acids: 8, 4
- Glycine and Serine Metabolism: 8, 9
- Pentose phosphate pathway: 8, 7
- Amino acids and related molecules: 7, 6
- Valine, leucine and isoleucine degradation: 7, 7
- Anaplerotic Reactions: 7, 7
- Lipids: 6, 4
- Alanine and Aspartate Metabolism: 6, 6
- Transport, Outer Membrane: 5, 0
- Aromatic Compounds Degradation, B Ketoadipate pathway: 5, 3
- Pyruvate metabolism: 5, 6
- Energy Metabolism: 5, 4
- Carbohydrates and related molecules: 5, 3
- Murein Biosynthesis: 5, 3
- PHAs Metabolism: 4, 1
- Aromatic Compound degradation: 4, 1
- Pyrimidine metabolism: 4, 4
- Galactose metabolism: 4, 1
- Glyoxylate and dicarboxylate metabolism: 4, 6
- NAD Metabolism: 4, 2
- Fatty Acid Degradation: 3, 4
- Nucleotide Metabolism: 3, 3
- TCA cycle: 3, 5
- Methylglyoxal Metabolism: 3, 5
- Purine metabolism: 3, 3
- Fatty acid activation: 3, 3
- Fatty Acid Metabolism: 3, 0
- Central Metabolism: 3, 4
- Glutamate metabolism: 3, 3
- Glycine, serine, alanine, and threonine metabolism: 3, 3
- Coenzymes and prosthetic groups: 3, 2
- Tyrosine metabolism: 2, 1
- Propanoate metabolism: 2, 2
- Nucleotides: 2, 2
- Tryptophan metabolism: 2, 3
- Respiratory chain: 2, 0
- Aromatic Compounds Degradation, Toluene Pathway: 2, 1
- Folate biosynthesis: 2, 2
- Riboflavin metabolism: 2, 1
- Glycine, serine and threonine metabolism: 2, 4
- Glyoxylate Metabolism: 2, 1
- ATP-driven transport: 2, 3
- Mannitol Metabolism: 2, 1
- Biomass and maintenance functions: 2, 2
- Gluconeogenesis: 2, 2
- Benzoate degradation: 1, 1
- Pyruvate Met: 1, 1
- Thiamine metabolism: 1, 1
- IMP Biosynthesis: 1, 2
- Redox Metabolism: 1, 1
- Sulfur metabolism: 1, 1
- ROS Detoxification: 1, 0
- Other Amino Acid Metabolism: 1, 1
- Lysine biosynthesis: 1, 0
- UTP/CTP de novo Synthesis: 1, 1
- Fatty acid synthesis: 1, 0
- Fructose and mannose metabolism: 1, 1
- Wood Ljungadhl Pathway: 1, 1
- Phosphate and sulfur: 1, 0
- Membrane bioenergetics: 1, 1
- Glycolysis: 1, 0
- One carbon pool by folate: 1, 1
- Nitrogen metabolism: 1, 1
- Calvin cycle/Pentose phosphate pathway: 1, 0
- Butanoate metabolism: 1, 0
- Citrate cycle (TCA cycle): 1, 1
- Channel-type facilitator: 1, 1
- Starch and sucrose metabolism: 1, 1
- Polyprenyl Metabolism: 1, 1
- Terpenoid backbone biosynthesis: 1, 1
- Photosynthesis: 1, 1
- 1 2 Propanediol Catabolism: 1, 0
- Nicotinate and nicotinamide metabolism: 1, 1
- Photorespiration/Glyoxylate Degredation: 1, 0
- Cofactor Metabolism: 1, 0
- Cofactor and Prosthetic Group Metabolism: 1, 3
- Aminosugar metabolism: 1, 1

Biomass reaction Biomass reaction: 0.000215957 10-Formyltetrahydrofolate + 0.497466 L-Alanine + 0.000215957 S-Adenosyl-L-methionine + 0.286451 L-Arginine + 0.233442 L-Asparagine + 0.233442 L-Aspartate + 52.4155 ATP + 0.00504062 Calcium + 0.00504062 Chloride + 0.000557809 Coenzyme A + 9.68419e-05 Co2+ + 0.129292 CTP + 0.000686609 Cu2+ + 0.0886878 L-Cysteine + 0.0253397 DATP + 0.0261638 DCTP + 0.0261638 DGTP + 0.0253397 DTTP + 0.000215957 Flavin adenine dinucleotide oxidized + 0.00650293 Fe2+ + 0.00756142 Fe3+ + 0.254849 L-Glutamine + 0.254849 L-Glutamate + 0.59329 Glycine + 0.208303 GTP + 47.0666 H2O + 0.0917461 L-Histidine + 0.281354 L-Isoleucine + 0.189029 Potassium + 0.436303 L-Leucine + 0.332324 L-Lysine + 0.148832 L-Methionine + 0.00840103 Magnesium + 0.000215957 5,10-Methylenetetrahydrofolate + 0.000669178 Mn2+ + 9.68419e-05 Menaquinol 8 + 0.00177318 Nicotinamide adenine dinucleotide + 0.000432883 Nicotinamide adenine dinucleotide phosphate + 0.179414 L-Phenylalanine + 0.214074 L-Proline + 0.000215957 Pyridoxal 5'-phosphate + 0.000215957 Riboflavin + 0.208977 L-Serine + 0.004201 Sulfate + 0.000215957 5,6,7,8-Tetrahydrofolate + 0.000215957 Thiamine diphosphate + 0.245675 L-Threonine + 0.0550478 L-Tryptophan + 0.133541 L-Tyrosine + 0.0968419 Undecaprenyl-diphospho-N-acetylmuramoyl-(N-acetylglucosamine)-L-ala-D-glu-meso-2,6-diaminopimeloyl-D-ala-D-ala + 0.139553 UTP + 0.409798 L-Valine + 0.000330231 Zinc => 52.2462 ADP + 52.2462 H+ + 52.242 Phosphate + 0.749462 Diphosphate